Organism: Mus musculus
Source: Rat Genome Database disease ontology annotations
Evidence codes: ISO sequence orthology

Genes annotated directly (1):
- Nav3 (neuron navigator 3): ISO from OMIM; ISO from ClinVar PMID:25741868

Disease: neurodevelopmental disorder with poor or absent speech, dysmorphic facies, and behavioral abnormalities
An autosomal recessive intellectual developmental disorder characterized by global developmental delay including delays in walking and speech development, with some having hypotonia and inability to walk unsupported and most being nonverbal, intellectual disability ranging from mild to severe, and behavioral features including aggression, hyperactivity, and autism that has material basis in homozygous mutation in the NAV3 gene on chromosome 12q21.
Identifier: DOID:0070815
Synonyms: NAV3-ASSOCIATED NEURODEVELOPMENTAL DISORDER; NEDSFB; NEDUA; UMAIR-ALFADHEL NEURODEVELOPMENTAL DISORDER
Parent terms: is a autosomal recessive intellectual developmental disorder; is a Facies; is a Language Development Disorders
